EMBL GEMs Cohnella panacarvi Gsoil 349: Purine and Pyrimidine Biosynthesis
Organism: Cohnella panacarvi Gsoil 349
22 reactions and 22 genes.
The model file names no subsystems; reactions are grouped by the subsystem or pathway that their identifiers have in BiGG, VMH, KEGG or MetaCyc, so a group may be only a fragment of its pathway.

1. Adenylosuccinate synthase (ADSS), EC 6.3.4.4
   L-Aspartate + GTP + IMP -> N6-(1,2-Dicarboxyethyl)-AMP + GDP + 2 H+ + Phosphate  (cytosol)
   Genes: WP_027086500.1 or WP_027086784.1

2. Adenylsuccinate lyase (ADSL1r), EC 4.3.2.2
   N6-(1,2-Dicarboxyethyl)-AMP <-> AMP + Fumarate  (cytosol)
   Genes: WP_027085854.1

3. Adenylosuccinate lyase (ADSL2r), EC 4.3.2.2
   (S)-2-[5-Amino-1-(5-phospho-D-ribosyl)imidazole-4-carboxamido]succinate <-> 5-Amino-1-(5-Phospho-D-ribosyl)imidazole-4-carboxamide + Fumarate  (cytosol)
   Genes: WP_027085854.1

4. Phosphoribosylaminoimidazolecarboxamide formyltransferase (AICART), EC 2.1.2.3
   10-Formyltetrahydrofolate + 5-Amino-1-(5-Phospho-D-ribosyl)imidazole-4-carboxamide <-> 5-Formamido-1-(5-phospho-D-ribosyl)imidazole-4-carboxamide + 5,6,7,8-Tetrahydrofolate  (cytosol)
   Genes: WP_027085846.1

5. IMP cyclohydrolase (IMPC), EC 3.5.4.10
   H2O + IMP <-> 5-Formamido-1-(5-phospho-D-ribosyl)imidazole-4-carboxamide  (cytosol)
   Genes: WP_027085846.1

6. Phosphoribosylglycinamide formyltransferase (GARFT), EC 2.1.2.2
   10-Formyltetrahydrofolate + N1-(5-Phospho-D-ribosyl)glycinamide <-> N2-Formyl-N1-(5-phospho-D-ribosyl)glycinamide + H+ + 5,6,7,8-Tetrahydrofolate  (cytosol)
   Genes: WP_027085847.1

7. Aspartate carbamoyltransferase (ASPCT), EC 2.1.3.2
   L-Aspartate + Carbamoyl phosphate -> N-Carbamoyl-L-aspartate + H+ + Phosphate  (cytosol)

8. Dihydroorotase (DHORTS), EC 3.5.2.3
   (S)-Dihydroorotate + H2O <-> N-Carbamoyl-L-aspartate + H+  (cytosol)
   Genes: WP_027088373.1

9. CTP synthase (glutamine) (CTPS2), EC 6.3.4.2
   ATP + L-Glutamine + H2O + UTP -> ADP + CTP + L-Glutamate + 2 H+ + Phosphate  (cytosol)
   Genes: WP_027086147.1 or WP_027086373.1

10. Dihydoorotic acid dehydrogenase (quinone8) (DHORD2)
   (S)-Dihydroorotate + Ubiquinone-8 -> Orotate + Ubiquinol-8  (cytosol)
   Genes: WP_084760951.1

11. Orotate phosphoribosyltransferase (ORPT), EC 2.4.2.10
   Orotidine 5'-phosphate + Diphosphate <-> Orotate + 5-Phospho-alpha-D-ribose 1-diphosphate  (cytosol)
   Genes: WP_027084398.1 or WP_027088377.1

12. Glutamine phosphoribosyldiphosphate amidotransferase (GLUPRT), EC 2.4.2.14
   L-Glutamine + H2O + 5-Phospho-alpha-D-ribose 1-diphosphate -> L-Glutamate + Diphosphate + 5-Phospho-beta-D-ribosylamine  (cytosol)
   Genes: WP_051421742.1

13. Phosphoribosylglycinamide synthase (PRAGSr), EC 6.3.4.13
   ATP + Glycine + 5-Phospho-beta-D-ribosylamine <-> ADP + N1-(5-Phospho-D-ribosyl)glycinamide + H+ + Phosphate  (cytosol)
   Genes: WP_027085844.1

14. GAR transformylase-T (GART), EC 2.1.2.-
   ATP + Formate + N1-(5-Phospho-D-ribosyl)glycinamide -> ADP + N2-Formyl-N1-(5-phospho-D-ribosyl)glycinamide + H+ + Phosphate  (cytosol)
   Genes: WP_027084216.1

15. Dihydroorotic acid (menaquinone-8) (DHORD5)
   (S)-Dihydroorotate + Menaquinone 8 -> Menaquinol 8 + Orotate  (cytosol)
   Genes: WP_084760951.1

16. Dihydoorotic acid dehydrogenase  irreversible (DHORDi), EC 1.3.99.11
   (S)-Dihydroorotate + O2 -> Hydrogen peroxide + Orotate  (cytosol)
   Genes: WP_084760951.1

17. IMP dehydrogenase (IMPD), EC 1.1.1.205
   H2O + IMP + NAD+ -> H+ + NADH + Xanthosine 5'-phosphate  (cytosol)
   Genes: WP_027084204.1 or WP_027086649.1 or WP_027087908.1

18. GMP synthase (GMPS2), EC 6.3.5.2
   ATP + L-Glutamine + H2O + Xanthosine 5'-phosphate -> AMP + L-Glutamate + GMP + 2 H+ + Diphosphate  (cytosol)
   Genes: WP_035120461.1

19. Guanylate kinase  GMPdATP (GK2), EC 2.7.4.8
   DATP + GMP <-> DADP + GDP  (cytosol)
   Genes: WP_027084221.1

20. Orotidine-5'-phosphate decarboxylase (OMPDC), EC 4.1.1.23
   H+ + Orotidine 5'-phosphate -> CO2 + UMP  (cytosol)
   Genes: WP_027084398.1 or WP_027088376.1

21. Phosphoribosylaminoimidazole synthase (PRAIS), EC 6.3.3.1
   ATP + 2-(Formamido)-N1-(5-phospho-D-ribosyl)acetamidine -> ADP + 5-amino-1-(5-phospho-D-ribosyl)imidazole + 2 H+ + Phosphate  (cytosol)
   Genes: WP_027085848.1

22. Phosphoribosylaminoimidazolesuccinocarboxamide synthase (PRASCSi), EC 6.3.2.6
   5-amino-1-(5-phospho-D-ribosyl)imidazole-4-carboxylate + L-Aspartate + ATP -> (S)-2-[5-Amino-1-(5-phospho-D-ribosyl)imidazole-4-carboxamido]succinate + ADP + H+ + Phosphate  (cytosol)
   Genes: WP_027085853.1